CoA synthesis in Coprococcus eutactus ERR1203946
Subsystem of AGORA2 Coprococcus eutactus ERR1203946, a genome-scale metabolic model of Coprococcus eutactus ERR1203946, version 2.01. It holds 10 reactions and 8 genes.

- apoprotein + CoA → acyl carrier protein + H+ + adenosine 3,5-bismonophosphate(4-) in the cytosol. acyl-carrier protein synthase (EC 2.7.8.7), no gene assigned. MetaNetX MNXR81542.
- 3-methyl-2-oxobutanoate + H2O + 5,10-Methylenetetrahydrofolate → 2-Dehydropantoate + 5,6,7,8-Tetrahydrofolate in the cytosol. 3-methyl-2-oxobutanoate hydroxymethyltransferase (EC 2.1.2.11), encoded by ERR1203946.contigs.RAST.CDS.165. MetaNetX MNXR3626.
- 2-Dehydropantoate + H+ + NADPH ⇌ NADP+ + (R)-Pantoate in the cytosol. 2 dehydropantoate 2 reductase (EC 1.1.1.169), encoded by ERR1203946.contigs.RAST.CDS.2681 or ERR1203946.contigs.RAST.CDS.1613. MetaNetX MNXR1788.
- beta-alanine + ATP + (R)-Pantoate → AMP + H+ + (R)-Pantothenate + Diphosphate in the cytosol. pantothenate synthase (EC 6.3.2.1), encoded by ERR1203946.contigs.RAST.CDS.166. MetaNetX MNXR4088.
- ATP + (R)-Pantothenate → D-4-Phosphopantothenate + ADP + H+ in the cytosol. Pantothenate Kinase (EC 2.7.1.33), encoded by ERR1203946.contigs.RAST.CDS.1645. Rhea 16376; KEGG R03018; MetaNetX MNXR103050.
- D-4-Phosphopantothenate + ATP + L-cysteine → N-((R)-4-Phosphopantothenoyl)-L-cysteine + AMP + H+ + Diphosphate in the cytosol. Phosphopantothenate-Cysteine Ligase (EC 6.3.2.-, 6.3.2.5), encoded by ERR1203946.contigs.RAST.CDS.167. Rhea 25159; KEGG R04230; MetaNetX MNXR103120.
- N-((R)-4-Phosphopantothenoyl)-L-cysteine + H+ → CO2 + Pantetheine 4-phosphate in the cytosol. Phosphopantothenoylcysteine Decarboxylase (EC 4.1.1.36), encoded by ERR1203946.contigs.RAST.CDS.167 and ERR1203946.contigs.RAST.CDS.167. Rhea 16796; KEGG R03269; MetaNetX MNXR103098.
- ATP + H+ + Pantetheine 4-phosphate → Dephospho-CoA + Diphosphate in the cytosol. Phosphopantetheine Adenylyltransferase (Ec 2.7.7.3), encoded by ERR1203946.contigs.RAST.CDS.2547. MetaNetX MNXR4514.
- ATP + Dephospho-CoA → ADP + CoA + H+ in the cytosol. Dephospho Coenzyme A Kinase (EC 2.7.1.24), encoded by ERR1203946.contigs.RAST.CDS.2677. Rhea 18248; KEGG R00130; MetaNetX MNXR97762.
- D-4-Phosphopantothenate + CTP + L-cysteine → N-((R)-4-Phosphopantothenoyl)-L-cysteine + CMP + H+ + Diphosphate in the cytosol. (R)-4-Phosphopantothenate:L-Cysteine Ligase Ec:6.3.2.5, encoded by ERR1203946.contigs.RAST.CDS.167. MetaNetX MNXR4400.

Genes: ERR1203946.contigs.RAST.CDS.2677, ERR1203946.contigs.RAST.CDS.2681, ERR1203946.contigs.RAST.CDS.1613, ERR1203946.contigs.RAST.CDS.165, ERR1203946.contigs.RAST.CDS.166, ERR1203946.contigs.RAST.CDS.1645, ERR1203946.contigs.RAST.CDS.167, ERR1203946.contigs.RAST.CDS.2547